Target: Dnttip2
Organism: Mus musculus (translated from human by orthology)
Identifier: Q8R2M2
Protein name: Deoxynucleotidyltransferase terminal-interacting protein 2

Regulation collected from pathway and interaction resources:
- Atm (Serine-protein kinase ATM) acts on Dnttip2 [SPIKE; PMID 20164059]
- Myc (Myc proto-oncogene protein) activates Dnttip2 [SPIKE; PMID 17093053]
- Ar (Androgen receptor) regulates transcription of Dnttip2 [HTRIdb; PMID 20610535]
- Binding partners, no direction known: Cavin1 [HuRI, IntAct; PMID 32296183]; Dntt [HPRD, Lit-BM-17; PMID 12786946]; Esr1 [HPRD, Lit-BM-17; PMID 15047147]; Esr2 [HPRD, SPIKE; PMID 15047147]